L-methionine biosynthesis via salvage pathway in Thermodesulfobium acidiphilum

Class: Amino-acid biosynthesis. Proteins placed by automatic annotation (unreviewed entries).

Sub-pathway: L-methionine from S-methyl-5-thio-alpha-D-ribose 1-phosphate
Step 1 of 6: S-methyl-5-thioribose-1-phosphate isomerase (EC 5.3.1.23). Genes: mtnA (TDSAC_1050, A0A2R4W0S5)
  5-(methylsulfanyl)-alpha-D-ribose 1-phosphate = 5-(methylsulfanyl)-D-ribulose 1-phosphate [RHEA:19989]
